Protein biosynthesis > translation initiation > Pre-Initiation Complex (PIC) module > eIF2 Met-tRNA binding factor activity > eIF2-GTP hydrolysis activating factor (eIF5)
Amborella trichopoda, MapMan bin assignment (PLAZA 5.0)

Identifier: 17.4.1.2.2
Parent bin: Protein biosynthesis > translation initiation > Pre-Initiation Complex (PIC) module > eIF2 Met-tRNA binding factor activity

Genes assigned to this bin (2):
- ATR0772G170
- ATR0115G015
